# RNA processing > organelle machinery > pre-mRNA splicing > plastidial RNA splicing > group-II intron splicing > RNA helicase (ISE2)

Organism: Spirodela polyrhiza
Source: MapMan bin assignment (PLAZA 5.0)

Genes assigned to this bin (1):
- Spipo10G0049400

Identifier: 16.11.4.1.1.3
Parent bin: RNA processing > organelle machinery > pre-mRNA splicing > plastidial RNA splicing > group-II intron splicing
